A KEGG organism pathway
Organism: Candidatus Hepatoplasma crinochetorum (Prokaryotes > Bacteria > Mycoplasmatota > Hepatoplasma)
The steps and any description are KEGG's general ones. This genome's genes are matched to them by orthology.

[Reaction sequence 1]
(1) Glycerone phosphate <=> D-Glyceraldehyde 3-phosphate. D-Glyceraldehyde 3-phosphate <=> Glycerone phosphate (R01015, EC 5.3.1.1). Catalysed by triosephosphate isomerase (TIM): tpiA (X271_00374).
(2) D-Glyceraldehyde 3-phosphate <=> 3-Phospho-D-glyceroyl phosphate. D-Glyceraldehyde 3-phosphate + Orthophosphate + NAD+ <=> 3-Phospho-D-glyceroyl phosphate + NADH + H+ (R01061, EC 1.2.1.12). Catalysed by glyceraldehyde 3-phosphate dehydrogenase (phosphorylating): gap (X271_00376).
(3) 3-Phospho-D-glyceroyl phosphate <=> 3-Phospho-D-glycerate. ATP + 3-Phospho-D-glycerate <=> ADP + 3-Phospho-D-glyceroyl phosphate (R01512, EC 2.7.2.3). Catalysed by phosphoglycerate kinase: pgk (X271_00375).
(4) 3-Phospho-D-glycerate <=> 2-Phospho-D-glycerate. 2-Phospho-D-glycerate <=> 3-Phospho-D-glycerate (R01518, EC 5.4.2.12). Catalysed by 2,3-bisphosphoglycerate-independent phosphoglycerate mutase: gpmI (X271_00421).
(5) 2-Phospho-D-glycerate <=> Phosphoenolpyruvate. 2-Phospho-D-glycerate <=> Phosphoenolpyruvate + H2O (R00658, EC 4.2.1.11). Catalysed by enolase 1/2/3: eno (X271_00525).
(6) Phosphoenolpyruvate => Pyruvate. ATP + Pyruvate <=> ADP + Phosphoenolpyruvate (R00200, EC 2.7.1.40). Catalysed by pyruvate kinase: pyk (X271_00523).

[Reaction sequence 2 (genes listed for only part of it)]
(1) alpha-D-Glucose => alpha-D-Glucose 6-phosphate. ATP + alpha-D-Glucose <=> ADP + alpha-D-Glucose 6-phosphate (R01786, EC 2.7.1.2). Catalysed by glucokinase: glcK (X271_00534).
(2) alpha-D-Glucose 6-phosphate <=> D-Fructose 6-phosphate (R13199, EC 5.3.1.9). Catalysed by glucose-6-phosphate isomerase: pgi (X271_00484).
(3) D-Fructose 6-phosphate => D-Fructose 1,6-bisphosphate. ATP + D-Fructose 6-phosphate <=> ADP + D-Fructose 1,6-bisphosphate (R00756, EC 2.7.1.11). Catalysed by 6-phosphofructokinase 1: pfkA (X271_00524).
(4) D-Fructose 1,6-bisphosphate <=> Glycerone phosphate + D-Glyceraldehyde 3-phosphate. Reaction R01068. No gene is listed for this step.
(5) Glycerone phosphate <=> D-Glyceraldehyde 3-phosphate. Reaction R01015 (tpiA), as in step 1 of reaction sequence 1.
(6) D-Glyceraldehyde 3-phosphate <=> 3-Phospho-D-glyceroyl phosphate. Reaction R01061 (gap), as in step 2 of reaction sequence 1.
(7) 3-Phospho-D-glyceroyl phosphate <=> 3-Phospho-D-glycerate. Reaction R01512 (pgk), as in step 3 of reaction sequence 1.
(8) 3-Phospho-D-glycerate <=> 2-Phospho-D-glycerate. Reaction R01518 (gpmI), as in step 4 of reaction sequence 1.
(9) 2-Phospho-D-glycerate <=> Phosphoenolpyruvate. Reaction R00658 (eno), as in step 5 of reaction sequence 1.
(10) Phosphoenolpyruvate => Pyruvate. Reaction R00200 (pyk), as in step 6 of reaction sequence 1.

[Further reactions]
- [Dihydrolipoyllysine-residue acetyltransferase] S-acetyldihydrolipoyllysine <=> Acetyl-CoA + Enzyme N6-(dihydrolipoyl)lysine. Acetyl-CoA + Enzyme N6-(dihydrolipoyl)lysine <=> CoA + [Dihydrolipoyllysine-residue acetyltransferase] S-acetyldihydrolipoyllysine (R02569, EC 2.3.1.12). Catalysed by pyruvate dehydrogenase E2 component (dihydrolipoyllysine-residue acetyltransferase): pdhC (X271_00359).
- Enzyme N6-(dihydrolipoyl)lysine <=> Enzyme N6-(lipoyl)lysine. Enzyme N6-(dihydrolipoyl)lysine + NAD+ <=> Enzyme N6-(lipoyl)lysine + NADH + H+ (R07618, EC 1.8.1.4). Catalysed by dihydrolipoyl dehydrogenase: X271_00358.
- beta-D-Glucose => beta-D-Glucose 6-phosphate. ATP + beta-D-Glucose <=> ADP + beta-D-Glucose 6-phosphate (R01600, EC 2.7.1.2). Catalysed by glucokinase: glcK.
- alpha-D-Glucose 6-phosphate <=> beta-D-Glucose 6-phosphate (R02739, EC 5.3.1.9). Catalysed by glucose-6-phosphate isomerase: pgi.
- alpha-D-Glucose 6-phosphate <=> beta-D-Fructose 6-phosphate (R02740, EC 5.3.1.9). Catalysed by glucose-6-phosphate isomerase: pgi.
- D-Glyceraldehyde 3-phosphate => 3-Phospho-D-glycerate. D-Glyceraldehyde 3-phosphate + NADP+ + H2O <=> 3-Phospho-D-glycerate + NADPH + H+ (R01058, EC 1.2.1.9). Catalysed by glyceraldehyde-3-phosphate dehydrogenase (NADP+): gapN (X271_00256).
- (S)-Lactate <=> Pyruvate. (S)-Lactate + NAD+ <=> Pyruvate + NADH + H+ (R00703, EC 1.1.1.27). Catalysed by L-lactate dehydrogenase: ldh (X271_00457).
- D-Glucose => alpha-D-Glucose 6-phosphate. Protein N(pi)-phospho-L-histidine + D-Glucose <=> Protein histidine + alpha-D-Glucose 6-phosphate (R02738, EC 2.7.1.199). Catalysed by glucose PTS system EIICBA or EIICB component: ptsG (X271_00433).

Name of this pathway: Glycolysis / Gluconeogenesis - Candidatus Hepatoplasma crinochetorum
KEGG pathway hcr00010
Class: Metabolism > Carbohydrate metabolism

[Modules complete in this genome]
- Glycolysis, core module involving three-carbon compounds (M00002)
